Cornified envelope formation - Tenebrio molitor (yellow mealworm)
KEGG pathway tmol04382
Organism: Tenebrio molitor (yellow mealworm) (Eukaryotes > Animals > Insects > Coleoptera)
Derived from the reference map by orthology, which does not show that the pathway is active here.
Only part of this genome's gene assignments is listed here.
Class: Organismal Systems > Development and regeneration

## Genes
- GlcT (138140472): ceramide glucosyltransferase [K00720; EC 2.4.1.80]
- 138123167: putative glucosylceramidase 4 [K01201; EC 3.2.1.45]
- 138140273: proprotein convertase subtilisin/kexin type 4-like isoform X1 [K01349; EC 3.4.21.75]
- 138122737: histidine ammonia-lyase [K01745; EC 4.3.1.3]
- tws (138127301): serine/threonine-protein phosphatase 2A regulatory subunit B [K04354]
- mts (138138181): serine/threonine-protein phosphatase 2A catalytic subunit [K04382; EC 3.1.3.16]
- Kdsr (138140151): 3-dehydrosphinganine reductase [K04708; EC 1.1.1.102]
- Col4a1 (138130997): collagen type IV alpha [K06237]
- vkg (138130998): collagen type IV alpha [K06237]
- LanA (138122392): laminin, alpha 3/5 [K06240]
- 138136095: trypsin-1 isoform X1 [K08664; EC 3.4.21.-]
- Fatp3 (138125065): solute carrier family 27 (fatty acid transporter), member 1/4 [K08745; EC 6.2.1.-]
- 138130126: solute carrier family 27 (fatty acid transporter), member 1/4 [K08745; EC 6.2.1.-]
- shot (138122936): dystonin [K10382]
- 138132069: serine/threonine-protein phosphatase 2A regulatory subunit B'' subunit beta-like isoform X1 [K11583]
- wrd (138124000): serine/threonine-protein phosphatase 2A regulatory subunit B' [K11584]
- wdb (138124196): serine/threonine-protein phosphatase 2A regulatory subunit B' [K11584]
- 138125109: non-lysosomal glucosylceramidase [K17108; EC 3.2.1.45]
- Liprin-gamma (138131089): kazrin [K28344]
